Protoporphyrin-IX biosynthesis in Glycine soja

Class: Porphyrin-containing compound metabolism. Proteins placed by automatic annotation (unreviewed entries).

Sub-pathway: 5-aminolevulinate from L-glutamyl-tRNA(Glu)
Step 1 of 2: glutamyl-tRNA reductase (EC 1.2.1.70). Genes: D0Y65_039146 (A0A445H7R9), D0Y65_019789 (A0A445JAV4), D0Y65_018276 (A0A445JYH6), D0Y65_014182 (A0A445K717), D0Y65_009200 (A0A445KXS6), D0Y65_004695 (A0A445LSE2)
  (S)-4-amino-5-oxopentanoate + tRNA(Glu) + NADP(+) = L-glutamyl-tRNA(Glu) + NADPH + H(+) [RHEA:12344]
Step 2 of 2: glutamate-1-semialdehyde 2,1-aminomutase (EC 5.4.3.8). Genes: D0Y65_013331 (A0A445K2Q9), D0Y65_008349 (A0A445KTL3)
  (S)-4-amino-5-oxopentanoate = 5-aminolevulinate [RHEA:14265]

Sub-pathway: coproporphyrinogen-III from 5-aminolevulinate
Step 1 of 4: porphobilinogen synthase (EC 4.2.1.24). Genes: D0Y65_030415 (A0A445I3I0), D0Y65_014411 (A0A445K854), D0Y65_010738 (A0A445L4S6)
  2 5-aminolevulinate = porphobilinogen + 2 H2O + H(+) [RHEA:24064]
Step 3 of 4: uroporphyrinogen-III synthase (EC 4.2.1.75). Genes: D0Y65_013658 (A0A445K499), D0Y65_008683 (A0A445KV76)
  hydroxymethylbilane = uroporphyrinogen III + H2O [RHEA:18965]
Step 4 of 4: uroporphyrinogen decarboxylase (EC 4.1.1.37). Genes: D0Y65_047274 (A0A445FN49), D0Y65_037024 (A0A445HHK2), D0Y65_035242 (A0A445HU49), D0Y65_031916 (A0A445IAR8)
  uroporphyrinogen III + 4 H(+) = coproporphyrinogen III + 4 CO2 [RHEA:19865]

Sub-pathway: protoporphyrinogen-IX from coproporphyrinogen-III (O2 route)
Step 1 of 1: coproporphyrinogen oxidase (EC 1.3.3.3). Genes: D0Y65_037265 (A0A445GZI0)
  coproporphyrinogen III + O2 + 2 H(+) = protoporphyrinogen IX + 2 CO2 + 2 H2O [RHEA:18257]

Sub-pathway: protoporphyrin-IX from protoporphyrinogen-IX
Step 1 of 1: protoporphyrinogen oxidase (EC 1.3.3.4). Genes: D0Y65_027013 (A0A0B2PY89), D0Y65_050905 (A0A0B2QTT7), D0Y65_055284 (A0A445EYC4), D0Y65_002600 (A0A445LHU1)
  protoporphyrinogen IX + 3 O2 = protoporphyrin IX + 3 H2O2 [RHEA:25576]

Not placed at a step:
Other members. Genes: D0Y65_041508 (A0A0B2QFW8), D0Y65_033127 (A0A0B2QLJ9), D0Y65_028680 (A0A445HVK3), D0Y65_029450 (A0A445HZ86), D0Y65_002352 (A0A445M7D3)
